# D-Amino acid metabolism - Polaromonas naphthalenivorans
KEGG pathway pna00470
Organism: Polaromonas naphthalenivorans (Prokaryotes > Bacteria > Betaproteobacteria > Polaromonas)
Derived from the reference map by orthology, which does not show that the pathway is active here.
Class: Metabolism > Metabolism of other amino acids

Reactions
  D-Ornithine <=> 5-Amino-2-oxopentanoic acid. D-Ornithine + 2-Oxo acid <=> 5-Amino-2-oxopentanoic acid + D-Amino acid (R02459, EC 2.6.1.21). Catalysed by D-alanine transaminase: Pnap_0246.
  D-Arginine <=> 5-Guanidino-2-oxopentanoate. D-Arginine + 2-Oxo acid <=> 5-Guanidino-2-oxopentanoate + D-Amino acid (R02924, EC 2.6.1.21). Catalysed by D-alanine transaminase: Pnap_0246.
  L-Alanine <=> D-Alanine (R00401, EC 5.1.1.1). Catalysed by alanine racemase: Pnap_0131.
  D-Alanine <=> Pyruvate. D-Alanine + 2-Oxoglutarate <=> Pyruvate + D-Glutamate (R01148, EC 2.6.1.21). Catalysed by D-alanine transaminase: Pnap_0246.
  D-Alanine => D-Alanyl-D-alanine. ATP + 2 D-Alanine <=> ADP + Orthophosphate + D-Alanyl-D-alanine (R01150, EC 6.3.2.4). Catalysed by D-alanine-D-alanine ligase: Pnap_3415.
  D-Alanine <=> Pyruvate. D-Amino acid + Pyruvate <=> 2-Oxo acid + D-Alanine (R01344, EC 2.6.1.21). Catalysed by D-alanine transaminase: Pnap_0246.
  D-Glutamine => D-Glutamate. D-Glutamine + H2O <=> D-Glutamate + Ammonia (R01579, EC 3.5.1.38). Catalysed by glutamin-(asparagin-)ase: Pnap_0442.
  D-Glutamate => UDP-N-acetylmuramoyl-L-alanyl-D-glutamate. ATP + UDP-N-acetylmuramoyl-L-alanine + D-Glutamate <=> ADP + Orthophosphate + UDP-N-acetylmuramoyl-L-alanyl-D-glutamate (R02783, EC 6.3.2.9). Catalysed by UDP-N-acetylmuramoylalanine--D-glutamate ligase: Pnap_3419.
  L-Glutamate <=> D-Glutamate (R00260, EC 5.1.1.3). Catalysed by glutamate racemase: Pnap_2884.
  D-Serine <=> Pyruvate. D-Serine <=> Pyruvate + Ammonia (R00221, EC 4.3.1.18). Catalysed by D-serine dehydratase: Pnap_4614.
  D-Phenylalanine => Phenylpyruvate. D-Phenylalanine + H2O + Quinone <=> Phenylpyruvate + Ammonia + Hydroquinone (R01374, EC 1.4.5.1). Catalysed by D-amino-acid dehydrogenase: Pnap_0094, Pnap_1756.
  D-Phenylalanine <=> Phenylpyruvate. D-Phenylalanine + 2-Oxoglutarate <=> Phenylpyruvate + D-Glutamate (R01582, EC 2.6.1.21). Catalysed by D-alanine transaminase: Pnap_0246.
  D-Threonine <=> Acetaldehyde + Glycine. D-Threonine <=> Glycine + Acetaldehyde (R08195, EC 4.1.2.42). Catalysed by D-threonine aldolase: Pnap_0513.
  LL-2,6-Diaminoheptanedioate <=> meso-2,6-Diaminoheptanedioate (R02735, EC 5.1.1.7). Catalysed by diaminopimelate epimerase: Pnap_3435.
  meso-2,6-Diaminoheptanedioate => L-Lysine. meso-2,6-Diaminoheptanedioate <=> L-Lysine + CO2 (R00451, EC 4.1.1.20). Catalysed by diaminopimelate decarboxylase: Pnap_0669.
  D-Lysine => 6-Amino-2-oxohexanoate. D-Lysine + 2-Oxo acid <=> 6-Amino-2-oxohexanoate + D-Amino acid (R02851, EC 2.6.1.21). Catalysed by D-alanine transaminase: Pnap_0246.
